A KEGG organism pathway
Organism: Pseudohalocynthiibacter aestuariivivens (Prokaryotes > Bacteria > Alphaproteobacteria > Pseudohalocynthiibacter)
Derived from the reference map by orthology, which does not show that the pathway is active here.

Reactions
L-Aspartate => 4-Phospho-L-aspartate. ATP + L-Aspartate <=> ADP + 4-Phospho-L-aspartate (R00480, EC 2.7.2.4). Catalysed by aspartate kinase: G5B38_05915.
Sulfate => Adenylyl sulfate. ATP + Sulfate <=> Diphosphate + Adenylyl sulfate (R00529, EC 2.7.7.4). Catalysed by sulfate adenylyltransferase: G5B38_06630, G5B38_08375.
Pyruvate + L-Aspartate 4-semialdehyde => (2S,4S)-4-Hydroxy-2,3,4,5-tetrahydrodipicolinate. L-Aspartate 4-semialdehyde + Pyruvate <=> (2S,4S)-4-Hydroxy-2,3,4,5-tetrahydrodipicolinate + H2O (R10147, EC 4.3.3.7). Catalysed by 4-hydroxy-tetrahydrodipicolinate synthase: G5B38_07115, G5B38_07755, G5B38_11390, G5B38_12000.
(2S,4S)-4-Hydroxy-2,3,4,5-tetrahydrodipicolinate => 2,3,4,5-Tetrahydrodipicolinate. 2,3,4,5-Tetrahydrodipicolinate + NAD+ + H2O <=> (2S,4S)-4-Hydroxy-2,3,4,5-tetrahydrodipicolinate + NADH + H+ (R04198, EC 1.17.1.8). Catalysed by 4-hydroxy-tetrahydrodipicolinate reductase: G5B38_11485.
(2S,4S)-4-Hydroxy-2,3,4,5-tetrahydrodipicolinate => 2,3,4,5-Tetrahydrodipicolinate. 2,3,4,5-Tetrahydrodipicolinate + NADP+ + H2O <=> (2S,4S)-4-Hydroxy-2,3,4,5-tetrahydrodipicolinate + NADPH + H+ (R04199, EC 1.17.1.8). Catalysed by 4-hydroxy-tetrahydrodipicolinate reductase: G5B38_11485.

Other genes on the map
G5B38_07835: aspartate-semialdehyde dehydrogenase [K00133; EC 1.2.1.11]

The pathway described above: Monobactam biosynthesis - Pseudohalocynthiibacter aestuariivivens
KEGG pathway paed00261
Class: Metabolism > Biosynthesis of other secondary metabolites

Monobactams are beta-lactam antibiotics containing a monocyclic beta-lactam nucleus, which is structurally different from penicillin and cephalosporin core structures with another fused ring. This diagram shows biosynthesis of nocardicin A, a naturally occurring monobactam, via the pentapeptide formed by condensation of L-4-hydroxyphenylglycine (L-pHPG), L-arginine and L-serine. Other naturally occurring monobactams are also shown but the biosynthetic pathway is not yet fully characterized. Sulfazecin and other 3-aminomonobactamic acid derivatives are derived from serine or threonine, and tabtoxinine-beta-lactam is a phytotoxin. Aztreonam, a synthetic monobactam originally isolated as SQ 26,180 from Chromobacterium violaceum, is the first clinically used monobactam.
